Organism: Glycine max
Source: MapMan bin assignment (MapMan store resource 533)

ATPase component SYD/BRM/MINU (9):
- LOC100775993 (probable ATP-dependent DNA helicase CHR12)
- LOC100786280 (probable ATP-dependent DNA helicase CHR12)
- LOC100790172 (chromatin structure-remodeling complex protein SYD)
- LOC100793092 (ATP-dependent helicase BRM)
- LOC100796912 (probable ATP-dependent DNA helicase CHR12)
- LOC100805894 (ATP-dependent helicase BRM)
- LOC100807104 (ATP-dependent helicase BRM)
- LOC100811608 (ATP-dependent helicase BRM)
- LOC100815262 (chromatin structure-remodeling complex protein SYD)

Component SWI3 (10):
LOC100779777 LOC100780440 LOC100783679 LOC100786881 LOC100790238 LOC100790286 LOC100792929 LOC100799723 LOC100800135 LOC732600

Component SWP73 (8):
glyma.16g057200, LOC100776562, LOC100784907, LOC100785069, LOC100789681, LOC100790947, LOC100802455, LOC100817271

Component ARP7 (3):
LOC100803056 LOC100813266 LOC100794153

Component BSH (3):
glyma.17g042700, SNF5, LOC121172768

MapMan bin: Chromatin organisation > nucleosome remodeling > SWI/SNF chromatin remodeling complexes > core modules
Identifier: 12.4.1.1
Parent bin: Chromatin organisation > nucleosome remodeling > SWI/SNF chromatin remodeling complexes
Child terms with annotated genes: Chromatin organisation > nucleosome remodeling > SWI/SNF chromatin remodeling complexes > core modules > ATPase component SYD/BRM/MINU (9); Chromatin organisation > nucleosome remodeling > SWI/SNF chromatin remodeling complexes > core modules > component SWI3 (10); Chromatin organisation > nucleosome remodeling > SWI/SNF chromatin remodeling complexes > core modules > component SWP73 (8); Chromatin organisation > nucleosome remodeling > SWI/SNF chromatin remodeling complexes > core modules > component ARP7 (3); Chromatin organisation > nucleosome remodeling > SWI/SNF chromatin remodeling complexes > core modules > component BSH (3)
